Organism: Aspergillus fischeri NRRL 181. Proteins placed by automatic annotation (unreviewed entries).

Member: nitrite reductase [NAD(P)H] (EC 1.7.1.4); nitrite reductase (NADH) (EC 1.7.1.15). Genes: NFIA_012720 (A1D2E0)
  NH4(+) + 3 NAD(+) + 2 H2O = nitrite + 3 NADH + 5 H(+) [RHEA:24628]
  NH4(+) + 3 NADP(+) + 2 H2O = nitrite + 3 NADPH + 5 H(+) [RHEA:24632]

Pathway: nitrate reduction (assimilation) (nitrogen metabolism) in Aspergillus fischeri NRRL 181.
